Sulfur metabolism - Bacillus halotolerans
KEGG pathway bht00920
Organism: Bacillus halotolerans (Prokaryotes > Bacteria > Bacilli > Bacillus)
Projected from a reference pathway through KEGG orthologs, so not all of it need apply to this organism.
Only part of this genome's gene assignments is listed here.
Class: Metabolism > Energy metabolism

[Assimilatory sulfate reduction, sulfate => H2S (module M00176, complete in this genome)]
1. Sulfate <=> Adenylyl sulfate. ATP + Sulfate <=> Diphosphate + Adenylyl sulfate (R00529, EC 2.7.7.4). Catalysed by sulfate adenylyltransferase: sat (DIC78_01595), sat (DIC78_04140).
2. Adenylyl sulfate => 3'-Phosphoadenylyl sulfate. ATP + Adenylyl sulfate <=> ADP + 3'-Phosphoadenylyl sulfate (R00509, EC 2.7.1.25). Catalysed by adenylylsulfate kinase: cysC (DIC78_01590), cysC (DIC78_04145).
3. 3'-Phosphoadenylyl sulfate => Sulfite. Thioredoxin + 3'-Phosphoadenylyl sulfate <=> Thioredoxin disulfide + Sulfite + Adenosine 3',5'-bisphosphate (R02021, EC 1.8.4.8). Catalysed by phosphoadenosine phosphosulfate reductase: DIC78_01605.
4. Sulfite <=> Hydrogen sulfide. Reaction R00858 or R00859.

[Cysteine biosynthesis, serine => cysteine (module M00021, complete in this genome)]
1. L-Serine => O-Acetyl-L-serine. L-Serine + Acetyl-CoA <=> O-Acetyl-L-serine + CoA (R00586, EC 2.3.1.30). Catalysed by serine O-acetyltransferase: cysE (DIC78_09620).
2. O-Acetyl-L-serine + Hydrogen sulfide => L-Cysteine. O-Acetyl-L-serine + Hydrogen sulfide <=> L-Cysteine + Acetate (R00897, EC 2.5.1.47). Catalysed by cysteine synthase: cysK (DIC78_09795), cysK (DIC78_16605).

[Further reactions]
* O-Succinyl-L-homoserine + Hydrogen sulfide => Succinate + L-Homocysteine. O-Succinyl-L-homoserine + Hydrogen sulfide <=> L-Homocysteine + Succinate (R01288, EC 2.5.1.48). Catalysed by cystathionine gamma-synthase: DIC78_03630.
* L-Homocysteine => Hydrogen sulfide. L-Homocysteine + H2O <=> Hydrogen sulfide + Ammonia + 2-Oxobutanoate (R01283, EC 4.4.1.2). Catalysed by cystathionine gamma-lyase / homocysteine desulfhydrase: DIC78_18030.
* L-Homoserine => O-Succinyl-L-homoserine. Succinyl-CoA + L-Homoserine <=> CoA + O-Succinyl-L-homoserine (R01777, EC 2.3.1.46). Catalysed by homoserine O-succinyltransferase/O-acetyltransferase: DIC78_20540.
* Alkanesulfonate => Sulfite. Alkanesulfonate + Reduced FMN + Oxygen <=> Aldehyde + FMN + Sulfite + H2O (R07210, EC 1.14.14.5). Catalysed by alkanesulfonate monooxygenase: ssuD (DIC78_05230).
* Methanesulfonic acid => Sulfite. Methanesulfonic acid + Reduced FMN + Oxygen <=> FMN + Sulfite + H2O + Formaldehyde (R10206, EC 1.14.14.34, 1.14.14.5). Catalysed by alkanesulfonate monooxygenase: ssuD.

[Modules complete in this genome]
* Cysteine biosynthesis, serine => cysteine (M00021)
* Assimilatory sulfate reduction, sulfate => H2S (M00176)
